Organism: Calamus simplicifolius
Source: MapMan bin assignment (PLAZA 5.0)

Genes assigned to this bin (2):
- CALSI_Maker00044814
- CALSI_Maker00047853

MapMan bin: Vesicle trafficking > endocytic trafficking > ESCRT-mediated sorting > VPS4-VTA1 ESCRT-disassembly complex > ATPase component VPS4/SKD1
Identifier: 22.4.1.4.1
Parent bin: Vesicle trafficking > endocytic trafficking > ESCRT-mediated sorting > VPS4-VTA1 ESCRT-disassembly complex
